L-alanine degradation via dehydrogenase pathway in Pseudogracilibacillus auburnensis

Class: Amino-acid degradation. Proteins placed by automatic annotation (unreviewed entries).

Sub-pathway: NH(3) and pyruvate from L-alanine
Step 1 of 1: alanine dehydrogenase (EC 1.4.1.1). Genes: DFR56_11194 (A0A2V3VUJ1)
  L-alanine + NAD(+) + H2O = pyruvate + NH4(+) + NADH + H(+) [RHEA:18405]
